# Purine metabolism - Levilactobacillus koreensis
KEGG pathway lko00230
Organism: Levilactobacillus koreensis (Prokaryotes > Bacteria > Bacilli > Levilactobacillus)
The steps and any description are KEGG's general ones. This genome's genes are matched to them by orthology.
Class: Metabolism > Nucleotide metabolism

## Guanine ribonucleotide biosynthesis, IMP => GDP,GTP (module M00050, complete in this genome)
Step 1: IMP => Xanthosine 5'-phosphate. IMP + NAD+ + H2O <=> Xanthosine 5'-phosphate + NADH + H+ (R01130, EC 1.1.1.205). Catalysed by IMP dehydrogenase: ABN16_03550.
Step 2: Xanthosine 5'-phosphate => GMP. ATP + Xanthosine 5'-phosphate + Ammonia <=> AMP + Diphosphate + GMP (R01230, EC 6.3.5.2). Catalysed by GMP synthase (glutamine-hydrolysing): ABN16_09335. Alternatively: ATP + Xanthosine 5'-phosphate + L-Glutamine + H2O <=> AMP + Diphosphate + GMP + L-Glutamate (R01231, EC 6.3.5.2). Catalysed by GMP synthase (glutamine-hydrolysing): ABN16_09335.
Step 3: GMP <=> GDP. ATP + GMP <=> ADP + GDP (R00332, EC 2.7.4.8). Catalysed by guanylate kinase: ABN16_13360, ABN16_09240.
Step 4: GDP <=> GTP. ATP + GDP <=> ADP + GTP (R00330, EC 2.7.4.6). Catalysed by nucleoside-diphosphate kinase: ABN16_11775.

## Adenine ribonucleotide biosynthesis, IMP => ADP,ATP (module M00049, complete in this genome)
Step 1: IMP => N6-(1,2-Dicarboxyethyl)-AMP. GTP + IMP + L-Aspartate <=> GDP + Orthophosphate + N6-(1,2-Dicarboxyethyl)-AMP (R01135, EC 6.3.4.4). Catalysed by adenylosuccinate synthase: ABN16_06950.
Step 2: N6-(1,2-Dicarboxyethyl)-AMP => AMP. N6-(1,2-Dicarboxyethyl)-AMP <=> Fumarate + AMP (R01083, EC 4.3.2.2). Catalysed by adenylosuccinate lyase: ABN16_06955.
Step 3: AMP <=> ADP. ATP + AMP <=> 2 ADP (R00127, EC 2.7.4.3). Catalysed by adenylate kinase: ABN16_09980.
Step 4: ADP <=> ATP. ATP + NDP <=> ADP + Nucleoside triphosphate (R00331, EC 2.7.4.6). Catalysed by nucleoside-diphosphate kinase: ABN16_11775.

## Deoxyribonucleotide biosynthesis, ADP/GDP/CDP/UDP => dATP/dGTP/dCTP/dUTP (module M00053, complete in this genome)
Step 1: ADP => dADP. dADP + Thioredoxin disulfide + H2O <=> Thioredoxin + ADP (R02017, EC 1.17.4.1). Catalysed by ribonucleoside-diphosphate reductase alpha chain: ABN16_01820; ribonucleoside-diphosphate reductase beta chain: ABN16_01825.
Step 2: dADP <=> dATP. ATP + dADP <=> ADP + dATP (R01137, EC 2.7.4.6). Catalysed by nucleoside-diphosphate kinase: ABN16_11775.
Step 3: New starting compound: GDP => dGDP. dGDP + Thioredoxin disulfide + H2O <=> GDP + Thioredoxin (R02019, EC 1.17.4.1). Catalysed by ribonucleoside-diphosphate reductase alpha chain: ABN16_01820; ribonucleoside-diphosphate reductase beta chain: ABN16_01825.
Step 4: dGDP <=> dGTP. ATP + dGDP <=> ADP + dGTP (R01857, EC 2.7.4.6). Catalysed by nucleoside-diphosphate kinase: ABN16_11775.
Step 5: New starting compound: CDP => dCDP. dCDP + Thioredoxin disulfide + H2O <=> Thioredoxin + CDP (R02024, EC 1.17.4.1). Catalysed by ribonucleoside-diphosphate reductase alpha chain: ABN16_01820; ribonucleoside-diphosphate reductase beta chain: ABN16_01825.
Step 6: dCDP => dCTP. ATP + dCDP <=> ADP + dCTP (R02326, EC 2.7.4.6). Catalysed by nucleoside-diphosphate kinase: ABN16_11775.
Step 7: New starting compound: UDP => dUDP. dUDP + Thioredoxin disulfide + H2O <=> Thioredoxin + UDP (R02018, EC 1.17.4.1). Catalysed by ribonucleoside-diphosphate reductase alpha chain: ABN16_01820; ribonucleoside-diphosphate reductase beta chain: ABN16_01825.
Step 8: dUDP => dUTP. ATP + dUDP <=> ADP + dUTP (R02331, EC 2.7.4.6). Catalysed by nucleoside-diphosphate kinase: ABN16_11775.

## Adenine ribonucleotide degradation, AMP => Urate (module M00958, partly present)
Step 1: AMP => IMP. Reaction R00181. No gene is listed for this step.
Step 2: IMP => Inosine. IMP + H2O <=> Inosine + Orthophosphate (R01126, EC 3.1.3.5). Catalysed by 5'-nucleotidase: ABN16_03120, ABN16_07095.
Step 3: From the substrate of step 1: AMP => Adenosine. AMP + H2O <=> Adenosine + Orthophosphate (R00183, EC 3.1.3.5). Catalysed by 5'-nucleotidase: ABN16_03120, ABN16_07095.
Step 4: Adenosine => Inosine. Adenosine + H2O <=> Inosine + Ammonia (R01560, EC 3.5.4.4). Catalysed by adenosine deaminase: ABN16_07235.
Step 5: Inosine <=> Hypoxanthine. Inosine + Orthophosphate <=> Hypoxanthine + alpha-D-Ribose 1-phosphate (R01863, EC 2.4.2.1). Catalysed by purine-nucleoside phosphorylase: ABN16_10580.
Step 6: Hypoxanthine => Xanthine. Reaction R01768 or R01769. No gene is listed for this step.
Step 7: Xanthine => Urate. Reaction R02103 or R02107. No gene is listed for this step.

## Guanine ribonucleotide degradation, GMP => Urate (module M00959, partly present)
Step 1: GMP => Guanosine. GMP + H2O <=> Guanosine + Orthophosphate (R01227, EC 3.1.3.5). Catalysed by 5'-nucleotidase: ABN16_03120, ABN16_07095.
Step 2: Guanosine <=> Guanine. Guanosine + Orthophosphate <=> Guanine + alpha-D-Ribose 1-phosphate (R02147, EC 2.4.2.1). Catalysed by purine-nucleoside phosphorylase: ABN16_10580.
Step 3: Guanine => Xanthine. Reaction R01676. No gene is listed for this step.
Step 4: Xanthine => Urate. Reaction R02103 or R02107. No gene is listed for this step.

## Further reactions
Aminoimidazole ribotide => 5-Carboxyamino-1-(5-phospho-D-ribosyl)imidazole. ATP + Aminoimidazole ribotide + HCO3- <=> ADP + Orthophosphate + 5-Carboxyamino-1-(5-phospho-D-ribosyl)imidazole (R07404, EC 6.3.4.18). Catalysed by 5-(carboxyamino)imidazole ribonucleotide synthase: ABN16_10380.
1-(5'-Phosphoribosyl)-5-amino-4-(N-succinocarboxamide)-imidazole <=> 1-(5'-Phosphoribosyl)-5-amino-4-imidazolecarboxamide. 1-(5'-Phosphoribosyl)-5-amino-4-(N-succinocarboxamide)-imidazole <=> Fumarate + 1-(5'-Phosphoribosyl)-5-amino-4-imidazolecarboxamide (R04559, EC 4.3.2.2). Catalysed by adenylosuccinate lyase: ABN16_06955.
1-(5'-Phosphoribosyl)-5-amino-4-imidazolecarboxamide => 1-(5'-Phosphoribosyl)-5-formamido-4-imidazolecarboxamide. 10-Formyltetrahydrofolate + 1-(5'-Phosphoribosyl)-5-amino-4-imidazolecarboxamide <=> Tetrahydrofolate + 1-(5'-Phosphoribosyl)-5-formamido-4-imidazolecarboxamide (R04560, EC 2.1.2.3). Catalysed by phosphoribosylaminoimidazolecarboxamide formyltransferase / IMP cyclohydrolase: purH (ABN16_07500).
1-(5'-Phosphoribosyl)-5-formamido-4-imidazolecarboxamide <=> IMP. IMP + H2O <=> 1-(5'-Phosphoribosyl)-5-formamido-4-imidazolecarboxamide (R01127, EC 3.5.4.10). Catalysed by phosphoribosylaminoimidazolecarboxamide formyltransferase / IMP cyclohydrolase: purH.
D-Ribose 5-phosphate => 5-Phospho-alpha-D-ribose 1-diphosphate. ATP + D-Ribose 5-phosphate <=> AMP + 5-Phospho-alpha-D-ribose 1-diphosphate (R01049, EC 2.7.6.1). Catalysed by ribose-phosphate pyrophosphokinase: ABN16_02455, ABN16_11410.
1-(5'-Phosphoribosyl)-5-amino-4-imidazolecarboxamide <=> 5-Amino-4-imidazolecarboxyamide. 1-(5'-Phosphoribosyl)-5-amino-4-imidazolecarboxamide + Diphosphate <=> 5-Amino-4-imidazolecarboxyamide + 5-Phospho-alpha-D-ribose 1-diphosphate (R04378, EC 2.4.2.7). Catalysed by adenine phosphoribosyltransferase: ABN16_04385, ABN16_11705.
Hypoxanthine => IMP. IMP + Diphosphate <=> Hypoxanthine + 5-Phospho-alpha-D-ribose 1-diphosphate (R01132, EC 2.4.2.8). Catalysed by hypoxanthine phosphoribosyltransferase: ABN16_02165.
Adenine <=> Deoxyadenosine. Deoxyadenosine + Orthophosphate <=> Adenine + 2-Deoxy-D-ribose 1-phosphate (R02557, EC 2.4.2.1). Catalysed by purine-nucleoside phosphorylase: ABN16_10580.
dAMP <=> dADP. ATP + dAMP <=> ADP + dADP (R01547, EC 2.7.4.3). Catalysed by adenylate kinase: ABN16_09980.
dAMP <=> Deoxyadenosine. dAMP + H2O <=> Deoxyadenosine + Orthophosphate (R02088, EC 3.1.3.5). Catalysed by 5'-nucleotidase: ABN16_03120, ABN16_07095.
Deoxyadenosine => Deoxyinosine. Deoxyadenosine + H2O <=> Deoxyinosine + Ammonia (R02556, EC 3.5.4.4). Catalysed by adenosine deaminase: ABN16_07235.
Deoxyinosine <=> Hypoxanthine. Deoxyinosine + Orthophosphate <=> Hypoxanthine + 2-Deoxy-D-ribose 1-phosphate (R02748, EC 2.4.2.1). Catalysed by purine-nucleoside phosphorylase: ABN16_10580.
AMP <=> Adenine. AMP + Diphosphate <=> Adenine + 5-Phospho-alpha-D-ribose 1-diphosphate (R00190, EC 2.4.2.7). Catalysed by adenine phosphoribosyltransferase: ABN16_04385, ABN16_11705.
Adenosine <=> Adenine. Adenosine + Orthophosphate <=> Adenine + alpha-D-Ribose 1-phosphate (R01561, EC 2.4.2.1). Catalysed by purine-nucleoside phosphorylase: ABN16_10580.
Xanthine => Xanthosine 5'-phosphate. Xanthosine 5'-phosphate + Diphosphate <=> Xanthine + 5-Phospho-alpha-D-ribose 1-diphosphate (R02142, EC 2.4.2.22, 2.4.2.8). Catalysed by hypoxanthine phosphoribosyltransferase: ABN16_02165; xanthine phosphoribosyltransferase: ABN16_10375.
Xanthosine 5'-phosphate => Xanthosine. Xanthosine 5'-phosphate + H2O <=> Xanthosine + Orthophosphate (R02719, EC 3.1.3.5). Catalysed by 5'-nucleotidase: ABN16_03120, ABN16_07095.
Xanthosine <=> Xanthine. Xanthosine + Orthophosphate <=> Xanthine + alpha-D-Ribose 1-phosphate (R02297, EC 2.4.2.1). Catalysed by purine-nucleoside phosphorylase: ABN16_10580.
Carbamoyl phosphate => HCO3- + Ammonia. ATP + Ammonia + HCO3- <=> ADP + Carbamoyl phosphate + H2O (R00150, EC 2.7.2.2). Catalysed by carbamate kinase: ABN16_03065.
P1,P4-Bis(5'-adenosyl)tetraphosphate => ATP. P1,P4-Bis(5'-adenosyl)tetraphosphate + H2O <=> ATP + AMP (R00184, EC 3.6.1.17). Catalysed by bis(5'-nucleosidyl)-tetraphosphatase: ABN16_09235.
3',5'-Cyclic AMP => AMP. 3',5'-Cyclic AMP + H2O <=> AMP (R00191, EC 3.1.4.53). Catalysed by 3',5'-cyclic-AMP phosphodiesterase: ABN16_03610.
ATP => dATP. dATP + Thioredoxin disulfide + H2O <=> ATP + Thioredoxin (R02014, EC 1.17.4.2). Catalysed by ribonucleoside-triphosphate reductase (thioredoxin): ABN16_08675.
GMP => IMP. IMP + Ammonia + NADP+ <=> GMP + NADPH + H+ (R01134, EC 1.7.1.7). Catalysed by GMP reductase: ABN16_06945.
Guanine => GMP. GMP + Diphosphate <=> Guanine + 5-Phospho-alpha-D-ribose 1-diphosphate (R01229, EC 2.4.2.22, 2.4.2.8). Catalysed by hypoxanthine phosphoribosyltransferase: ABN16_02165; xanthine phosphoribosyltransferase: ABN16_10375.
dGTP => dGMP. dGTP + H2O <=> dGMP + Diphosphate (R01855, EC 3.6.1.-). Catalysed by XTP/dITP diphosphohydrolase: ABN16_00600.
dGMP <=> Deoxyguanosine. dGMP + H2O <=> Deoxyguanosine + Orthophosphate (R01968, EC 3.1.3.5). Catalysed by 5'-nucleotidase: ABN16_03120, ABN16_07095.
dGMP <=> dGDP. ATP + dGMP <=> ADP + dGDP (R02090, EC 2.7.4.8). Catalysed by guanylate kinase: ABN16_13360, ABN16_09240.
N6-Succino-2-amino-2'-deoxyadenylate => dZMP. N6-Succino-2-amino-2'-deoxyadenylate <=> dZMP + Fumarate (R12851, EC 4.3.2.2). Catalysed by adenylosuccinate lyase: ABN16_06955.
dZMP => dZDP. dZMP + ATP <=> dZDP + ADP (R12852, EC 2.7.4.8). Catalysed by guanylate kinase: ABN16_13360, ABN16_09240.
dZDP => dZTP. dZDP + ATP <=> dZTP + ADP (R12853, EC 2.7.4.6). Catalysed by nucleoside-diphosphate kinase: ABN16_11775.
Deoxyguanosine <=> Guanine. Deoxyguanosine + Orthophosphate <=> Guanine + 2-Deoxy-D-ribose 1-phosphate (R01969, EC 2.4.2.1). Catalysed by purine-nucleoside phosphorylase: ABN16_10580.
GTP => Guanosine 3'-diphosphate 5'-triphosphate. ATP + GTP <=> AMP + Guanosine 3'-diphosphate 5'-triphosphate (R00429, EC 2.7.6.5). Catalysed by GTP diphosphokinase / guanosine-3',5'-bis(diphosphate) 3'-diphosphatase: ABN16_12095; GTP pyrophosphokinase: ABN16_07855.
Guanosine 3'-diphosphate 5'-triphosphate <=> Guanosine 3',5'-bis(diphosphate). Guanosine 3'-diphosphate 5'-triphosphate + H2O <=> Guanosine 3',5'-bis(diphosphate) + Orthophosphate (R03409, EC 3.6.1.11, 3.6.1.40). Catalysed by exopolyphosphatase / guanosine-5'-triphosphate,3'-diphosphate pyrophosphatase: ABN16_01265, ABN16_01275, ABN16_02585.
Guanosine 3',5'-bis(diphosphate) <=> GDP. Guanosine 3',5'-bis(diphosphate) + H2O <=> GDP + Diphosphate (R00336, EC 3.1.7.2). Catalysed by GTP diphosphokinase / guanosine-3',5'-bis(diphosphate) 3'-diphosphatase: ABN16_12095.
GTP => P1,P4-Bis(5'-guanosyl) tetraphosphate. P1,P4-Bis(5'-guanosyl) tetraphosphate + H2O <=> GTP + GMP (R01232, EC 3.6.1.17). Catalysed by bis(5'-nucleosidyl)-tetraphosphatase: ABN16_09235.
GTP => dGTP. dGTP + Thioredoxin disulfide + H2O <=> GTP + Thioredoxin (R02020, EC 1.17.4.2). Catalysed by ribonucleoside-triphosphate reductase (thioredoxin): ABN16_08675.
IDP <=> ITP. ATP + IDP <=> ADP + ITP (R00722, EC 2.7.4.6). Catalysed by nucleoside-diphosphate kinase: ABN16_11775.
ITP => IMP. ITP + H2O <=> IMP + Diphosphate (R00720, EC 3.6.1.66). Catalysed by XTP/dITP diphosphohydrolase: ABN16_00600.
ADP-ribose => D-Ribose 5-phosphate. ADP-ribose + H2O <=> AMP + D-Ribose 5-phosphate (R01054, EC 3.6.1.13, 3.6.1.-). Catalysed by ADP-ribose diphosphatase: ABN16_11345.
alpha-D-Ribose 1-phosphate <=> D-Ribose 5-phosphate (R01057, EC 5.4.2.2, 5.4.2.7). Catalysed by phosphoglucomutase: ABN16_08640; phosphopentomutase: ABN16_10575, ABN16_03630.
P1,P4-Bis(5'-xanthosyl) tetraphosphate => XTP. P1,P4-Bis(5'-xanthosyl) tetraphosphate + H2O <=> XTP + Xanthosine 5'-phosphate (R02805, EC 3.6.1.17). Catalysed by bis(5'-nucleosidyl)-tetraphosphatase: ABN16_09235.
XTP => Xanthosine 5'-phosphate. XTP + H2O <=> Xanthosine 5'-phosphate + Diphosphate (R02720, EC 3.6.1.66). Catalysed by XTP/dITP diphosphohydrolase: ABN16_00600.
dIDP <=> dITP. ATP + dIDP <=> ADP + dITP (R03530, EC 2.7.4.6). Catalysed by nucleoside-diphosphate kinase: ABN16_11775.
dITP => 2'-Deoxyinosine 5'-phosphate. dITP + H2O <=> 2'-Deoxyinosine 5'-phosphate + Diphosphate (R03531, EC 3.6.1.66). Catalysed by XTP/dITP diphosphohydrolase: ABN16_00600.
2',3'-Cyclic AMP => 3'-AMP. 2',3'-Cyclic AMP + H2O <=> 3'-AMP (R03537, EC 3.1.4.16). Catalysed by 2',3'-cyclic-nucleotide 2'-phosphodiesterase / 3'-nucleotidase: ABN16_03825, ABN16_06570; 2',3'-cyclic-nucleotide 2'-phosphodiesterase: ABN16_00695.
3'-AMP => Adenosine. 3'-AMP + H2O <=> Adenosine + Orthophosphate (R01562, EC 3.1.3.6). Catalysed by 2',3'-cyclic-nucleotide 2'-phosphodiesterase / 3'-nucleotidase: ABN16_03825, ABN16_06570.
2',3'-Cyclic GMP => Guanosine 3'-phosphate. 2',3'-Cyclic GMP + H2O <=> Guanosine 3'-phosphate (R05135, EC 3.1.4.16). Catalysed by 2',3'-cyclic-nucleotide 2'-phosphodiesterase / 3'-nucleotidase: ABN16_03825, ABN16_06570; 2',3'-cyclic-nucleotide 2'-phosphodiesterase: ABN16_00695.
Guanosine 3'-phosphate => Guanosine. Guanosine 3'-phosphate + H2O <=> Guanosine + Orthophosphate (R02148, EC 3.1.3.6). Catalysed by 2',3'-cyclic-nucleotide 2'-phosphodiesterase / 3'-nucleotidase: ABN16_03825, ABN16_06570.

## Compounds on the reference map, across all species
ATP; ADP; CO2; Ammonia; AMP; GDP; Glycine; DNA; GTP; RNA; Glyoxylate; 3'-Phosphoadenylyl sulfate; Adenosine 3',5'-bisphosphate; Sulfate; L-Glutamine; ITP; Urea; IDP; D-Ribose 5-phosphate; 5-Phospho-alpha-D-ribose 1-diphosphate; IMP; dATP; GMP; Adenine; Carbamoyl phosphate; dADP; Oxalate; Adenosine; Adenylyl sulfate; Guanine; Hypoxanthine; dGTP; HCO3-; Inosine; ADP-ribose; Deoxyguanosine; dAMP; dGDP; dGMP; Urate; Xanthine; Guanosine; Allantoate; Deoxyadenosine; 3',5'-Cyclic AMP; (S)-Ureidoglycolate; alpha-D-Ribose 1-phosphate; Xanthosine 5'-phosphate; XTP; Oxalureate; 3',5'-Cyclic GMP; Guanosine 3',5'-bis(diphosphate); P1,P4-Bis(5'-adenosyl)tetraphosphate; P1,P4-Bis(5'-guanosyl) tetraphosphate; dIDP; dITP; 3'-AMP; Oxamate; Xanthosine; (S)-Ureidoglycine; (R)(-)-Allantoin; (S)-Allantoin; 2',3'-Cyclic AMP; N-Formiminoglycine; 5-Phosphoribosylamine; Aminoimidazole ribotide; Adenosine tetraphosphate; Inosine 5'-tetraphosphate; N6-(1,2-Dicarboxyethyl)-AMP; 5'-Phosphoribosylglycinamide; 5-Amino-4-imidazolecarboxyamide; 5'-Phosphoribosyl-N-formylglycinamide; P1,P4-Bis(5'-xanthosyl) tetraphosphate; Guanosine 3'-diphosphate 5'-triphosphate; 2-(Formamido)-N1-(5'-phosphoribosyl)acetamidine; 1-(5'-Phosphoribosyl)-5-amino-4-imidazolecarboxamide; 1-(5'-Phosphoribosyl)-5-formamido-4-imidazolecarboxamide; 1-(5-Phospho-D-ribosyl)-5-amino-4-imidazolecarboxylate; 1-(5'-Phosphoribosyl)-5-amino-4-(N-succinocarboxamide)-imidazole; 5-Aminoimidazole; Deoxyinosine; Urate-3-ribonucleoside; 5-Ureido-4-imidazole carboxylate; 5-Amino-4-imidazole carboxylate; Acetyl adenylate; Guanosine 3'-phosphate; 2',3'-Cyclic GMP; Imidazolone; 2'-Deoxyinosine 5'-phosphate; P1,P3-Bis(5'-adenosyl) triphosphate; 5'-Benzoylphosphoadenosine; 5'-Butyrylphosphoinosine; 5-Hydroxyisourate; 5-Hydroxy-2-oxo-4-ureido-2,5-dihydro-1H-imidazole-5-carboxylate; 5-Carboxyamino-1-(5-phospho-D-ribosyl)imidazole; N6-Succino-2-amino-2'-deoxyadenylate; dZMP; dZDP; dZTP; 8-Hydroxyadenine; 2,8-Dihydroxyadenine

## Modules complete in this genome
Adenine ribonucleotide biosynthesis, IMP => ADP,ATP (M00049)
Guanine ribonucleotide biosynthesis, IMP => GDP,GTP (M00050)
Deoxyribonucleotide biosynthesis, ADP/GDP/CDP/UDP => dATP/dGTP/dCTP/dUTP (M00053)
PRPP biosynthesis, ribose-5P => PRPP (M00005)

## Related pathways
Pentose phosphate pathway; Arginine biosynthesis; Alanine, aspartate and glutamate metabolism; Glycine, serine and threonine metabolism; Glyoxylate and dicarboxylate metabolism; Thiamine metabolism; Riboflavin metabolism; Folate biosynthesis
